Tetrahydrofolate interconversion in Dyella psychrodurans

Class: One-carbon metabolism. Proteins placed by automatic annotation (unreviewed entries).

Member: glycine hydroxymethyltransferase (EC 2.1.2.1). Genes: glyA (DWU99_13865, A0A370X2A2)
  (6R)-5,10-methylene-5,6,7,8-tetrahydrofolate + glycine + H2O = (6S)-5,6,7,8-tetrahydrofolate + L-serine [RHEA:15481]
Member: methylenetetrahydrofolate reductase (NADH) (EC 1.5.1.54); methylenetetrahydrofolate reductase [NAD(P)H] (EC 1.5.1.20). Genes: metF (DWU99_06400, A0A370XA75)
  (6S)-5-methyl-5,6,7,8-tetrahydrofolate + NAD(+) = (6R)-5,10-methylene-5,6,7,8-tetrahydrofolate + NADH + H(+) [RHEA:19821]
Member: methenyltetrahydrofolate cyclohydrolase (EC 3.5.4.9); methylenetetrahydrofolate dehydrogenase (NADP(+)) (EC 1.5.1.5). Genes: folD (DWU99_01840, A0A370XCB0)
  (6R)-5,10-methenyltetrahydrofolate + H2O = (6R)-10-formyltetrahydrofolate + H(+) [RHEA:23700]
  (6R)-5,10-methylene-5,6,7,8-tetrahydrofolate + NADP(+) = (6R)-5,10-methenyltetrahydrofolate + NADPH [RHEA:22812]
